L-lysine biosynthesis via DAP pathway in Bordetella petrii DSM 12804

Class: Amino-acid biosynthesis. Proteins placed by automatic annotation (unreviewed entries).

Sub-pathway: (S)-tetrahydrodipicolinate from L-aspartate
Step 1 of 4: aspartate kinase (EC 2.7.2.4). Genes: lysC (Bpet3447, A9HXJ3)
  L-aspartate + ATP = 4-phospho-L-aspartate + ADP [RHEA:23776]
Step 2 of 4: aspartate-semialdehyde dehydrogenase (EC 1.2.1.11). Genes: asd (Bpet2848, A9IRL6)
  L-aspartate 4-semialdehyde + phosphate + NADP(+) = 4-phospho-L-aspartate + NADPH + H(+) [RHEA:24284]
Step 3 of 4: 4-hydroxy-tetrahydrodipicolinate synthase (EC 4.3.3.7). Genes: dapA3 (Bpet3474, A9HXM3), dapA4 (Bpet4168, A9I9W9), dapA (Bpet4858, A9IHG0)
  L-aspartate 4-semialdehyde + pyruvate = (2S,4S)-4-hydroxy-2,3,4,5-tetrahydrodipicolinate + H2O + H(+) [RHEA:34171]
Step 4 of 4: 4-hydroxy-tetrahydrodipicolinate reductase (EC 1.17.1.8). Genes: dapB (Bpet1547, A9IGA9)
  (S)-2,3,4,5-tetrahydrodipicolinate + NAD(+) + H2O = (2S,4S)-4-hydroxy-2,3,4,5-tetrahydrodipicolinate + NADH + H(+) [RHEA:35323]
  (S)-2,3,4,5-tetrahydrodipicolinate + NADP(+) + H2O = (2S,4S)-4-hydroxy-2,3,4,5-tetrahydrodipicolinate + NADPH + H(+) [RHEA:35331]

Sub-pathway: DL-2,6-diaminopimelate from LL-2,6-diaminopimelate
Step 1 of 1: diaminopimelate epimerase (EC 5.1.1.7). Genes: dapF (Bpet4784, A9IH28)
  (2S,6S)-2,6-diaminopimelate = meso-2,6-diaminopimelate [RHEA:15393]

Sub-pathway: L-lysine from DL-2,6-diaminopimelate
Step 1 of 1: diaminopimelate decarboxylase (EC 4.1.1.20). Genes: lysA (Bpet4914, A9IHQ0)
  meso-2,6-diaminopimelate + H(+) = L-lysine + CO2 [RHEA:15101]
